Pathway: Relaxin signaling pathway - Pongo pygmaeus (Bornean orangutan)
KEGG pathway ppyg04926
Organism: Pongo pygmaeus (Bornean orangutan) (Eukaryotes > Animals > Mammals > Primates)
Derived from the reference map by orthology, which does not show that the pathway is active here.
Class: Organismal Systems > Endocrine system

Interactions and regulation (reference wiring, genes placed by orthology)
* 129043685 [RLN1_2]/129043688 [RLN1_2] activates RXFP1.
* RXFP1 binds GNAO1, GNAS/129021438 [GNAS] and GNAI3/GNAI2/GNAI1.
* GNAO1 inhibits ADCY5.
* GNAO1 binds GNB1 group (GNB1, GNB2, GNB5, GNG3, GNG4, GNG5B, GNG5, GNG7, GNG8, GNG10, GNG11, GNG12, GNG13, GNGT1, GNGT2, 129008246 [GNG5], 129011312 [GNG5]).
* ADCY5 activates 3',5'-Cyclic AMP.
* 3',5'-Cyclic AMP activates PRKACA/PRKACB/PRKACG.
* PRKACA/PRKACB/PRKACG activates CREB1 group (CREB1, ATF2, ATF4, CREB3L1, CREB3L4, CREB3L3, CREB3L2, CREB3, CREB5, ATF6B, 129014315 [ATF4]) and NFKBIA by phosphorylation.
* CREB1 group induces expression of VEGFA group (VEGFA, VEGFB, VEGFD, VEGFC).
* NFKBIA dissociates from NFKB1/RELA.
* NFKB1/RELA induces expression of VEGFA group, NOS2 and MMP2/MMP9.
* GNB1 group activates PIK3CD group (PIK3CD, PIK3CB, PIK3CA, PIK3R2, PIK3R1, PIK3R3).
* PIK3CD group activates Phosphatidylinositol-3,4,5-trisphosphate.
* PIK3CD group indirectly activates RAF1.
* Phosphatidylinositol-3,4,5-trisphosphate activates AKT1/AKT2/AKT3 and PRKCZ.
* PRKCZ indirectly activates ADCY5.
* AKT1/AKT2/AKT3 activates NOS3 by phosphorylation.
* NOS3 activates Nitric oxide.
* Nitric oxide indirectly induces expression of MMP1, MMP9, MMP2 and MMP13.
* Nitric oxide inhibits SMAD2.
* SMAD2 induces expression of ACTA2 and COL1A1 group (COL1A1, COL1A2, COL3A1, COL4A2, COL4A1, COL4A5, COL4A6, COL4A4, COL4A3).
* RAF1 activates MAP2K1/MAP2K2 by phosphorylation.
* MAP2K1/MAP2K2 activates MAPK3/MAPK1 by phosphorylation.
* MAPK3/MAPK1 indirectly induces expression of VEGFA group, MMP2/MMP9 and NOS1.
* GNAS/129021438 [GNAS] activates ADCY5.
* GNAS/129021438 [GNAS] binds GNB1 group.
* GNAI3/GNAI2/GNAI1 binds GNB1 group.
* MMP2 activates EDN1.
* EDN1 activates EDNRB.
* EDNRB binds GNAO1 and GNAI3/GNAI2/GNAI1.
* MMP9 activates EDN1.
* NOS1 activates Nitric oxide.
* NOS2 activates Nitric oxide.
* TGFB1 activates the complex of TGFBR1 + TGFBR2.
* The complex of TGFBR1 + TGFBR2 activates SMAD2.
* 129043685 [RLN1_2]/129043688 [RLN1_2] activates RXFP2.
* RXFP2 binds GNAO1 and GNAS/129021438 [GNAS].
* GNAO1 inhibits ADCY1 group (ADCY1, ADCY2, ADCY3, ADCY4, ADCY5, ADCY6, ADCY7, ADCY8, ADCY9).
* ADCY1 group activates 3',5'-Cyclic AMP.
* GNAS/129021438 [GNAS] activates ADCY1 group.
* INSL3 activates RXFP2.
* RLN3 activates RXFP3.
* RXFP3 binds GNAO1, GNAI3/GNAI2/GNAI1 and ARRB1/ARRB2.
* RXFP3 indirectly activates EGFR.
* GNB1 group activates PLCB3 group (PLCB3, PLCB2, PLCB4, PLCB1).
* PLCB3 group indirectly activates PRKCA.
* PRKCA indirectly activates NFKBIA.
* PRKCA activates MAP2K4/MAP2K7 and HRAS/KRAS/NRAS.
* HRAS/KRAS/NRAS activates RAF1.
* MAPK3/MAPK1 activates JUN/FOS.
* MAP2K4/MAP2K7 activates MAPK12 group (MAPK12, MAPK11, MAPK14, MAPK13) and MAPK10/MAPK9/MAPK8 by phosphorylation.
* MAPK10/MAPK9/MAPK8 activates JUN/FOS by phosphorylation.
* MAPK12 group activates JUN/FOS by phosphorylation.
* PIK3CD group activates SRC.
* SRC activates SHC1 group (SHC1, SHC2, SHC3, SHC4).
* SHC1 group activates SOS2/SOS1.
* SOS2/SOS1 activates HRAS/KRAS/NRAS.
* GNAI3/GNAI2/GNAI1 inhibits ADCY1 group.
* EGFR activates GRB2.
* GRB2 activates SHC1 group.
* INSL5 activates RXFP4.
* RXFP4 binds GNAO1 and GNAI3/GNAI2/GNAI1.
* PLCB3 group activates D-myo-Inositol 1,4,5-trisphosphate and Diacylglycerol.

Genes
* PIK3CD (129008277): (RefSeq) phosphatidylinositol 4,5-bisphosphate 3-kinase catalytic subunit delta isoform isoform X1 [K00922; EC 2.7.1.153]
* PIK3CB (129033450): (RefSeq) phosphatidylinositol 4,5-bisphosphate 3-kinase catalytic subunit beta isoform isoform X1 [K00922; EC 2.7.1.153]
* PIK3CA (129034089): (RefSeq) phosphatidylinositol 4,5-bisphosphate 3-kinase catalytic subunit alpha isoform [K00922; EC 2.7.1.153]
* MMP1 (129008503): (RefSeq) interstitial collagenase [K01388; EC 3.4.24.7]
* MMP2 (129015390): (RefSeq) 72 kDa type IV collagenase isoform X1 [K01398; EC 3.4.24.24]
* MMP9 (129021788): (RefSeq) matrix metalloproteinase-9 [K01403; EC 3.4.24.35]
* NFKB1 (129034831): nuclear factor NF-kappa-B p105 subunit [K02580]
* PIK3R2 (129020276): phosphoinositide-3-kinase regulatory subunit alpha/beta/delta [K02649]
* PIK3R1 (129036613): phosphoinositide-3-kinase regulatory subunit alpha/beta/delta [K02649]
* PIK3R3 (129037454): phosphoinositide-3-kinase regulatory subunit alpha/beta/delta [K02649]
* PRKCA (129018207): (RefSeq) protein kinase C alpha type isoform X1 [K02677; EC 2.7.11.13]
* HRAS (129007179): GTPase HRas [K02833]
* SOS2 (129012193): son of sevenless [K03099]
* SOS1 (129030297): son of sevenless [K03099]
* EDNRB (129011695): endothelin receptor type B isoform X1 [K04198]
* RXFP1 (129035573): relaxin receptor 1 isoform X1 [K04306]
* RXFP2 (129011595): relaxin receptor 2 isoform X1 [K04307]
* PRKACA (129019356): (RefSeq) cAMP-dependent protein kinase catalytic subunit alpha isoform X1 [K04345; EC 2.7.11.11]
* PRKACB (129034992): (RefSeq) cAMP-dependent protein kinase catalytic subunit beta isoform X1 [K04345; EC 2.7.11.11]
* PRKACG (129044040): (RefSeq) cAMP-dependent protein kinase catalytic subunit gamma [K04345; EC 2.7.11.11]
* GNG12 (129034026): guanine nucleotide-binding protein G(I)/G(S)/G(O) subunit gamma-12 [K04347]
* EGFR (129040324): (RefSeq) epidermal growth factor receptor isoform X1 [K04361; EC 2.7.10.1]
* GRB2 (129016725): growth factor receptor-bound protein 2 [K04364]
* RAF1 (129032695): (RefSeq) RAF proto-oncogene serine/threonine-protein kinase isoform X1 [K04366; EC 2.7.11.1]
* MAP2K1 (129014430): (RefSeq) dual specificity mitogen-activated protein kinase kinase 1 [K04368; EC 2.7.12.2]
* MAP2K2 (129020439): (RefSeq) dual specificity mitogen-activated protein kinase kinase 2 [K04369; EC 2.7.12.2]
* MAPK3 (129015849): (RefSeq) mitogen-activated protein kinase 3 [K04371; EC 2.7.11.24]
* MAPK1 (129022833): (RefSeq) mitogen-activated protein kinase 1 [K04371; EC 2.7.11.24]
* 129014315: cyclic AMP-dependent transcription factor ATF-4 [K04374]
* ATF4 (129023445): cyclic AMP-dependent transcription factor ATF-4 [K04374]
* FOS (129012966): proto-oncogene protein c-fos [K04379]
* TGFBR2 (129033317): (RefSeq) TGF-beta receptor type-2 isoform X1 [K04388; EC 2.7.11.30]
* MAP2K4 (129016682): (RefSeq) dual specificity mitogen-activated protein kinase kinase 4 isoform X1 [K04430; EC 2.7.12.2]
* MAP2K7 (129019845): (RefSeq) dual specificity mitogen-activated protein kinase kinase 7 isoform X1 [K04431; EC 2.7.12.2]
* ARRB1 (129007367): beta-arrestin [K04439]
* ARRB2 (129018114): beta-arrestin [K04439]
* MAPK10 (129035125): (RefSeq) mitogen-activated protein kinase 10 isoform X1 [K04440; EC 2.7.11.24]
* MAPK9 (129036749): (RefSeq) mitogen-activated protein kinase 9 isoform X1 [K04440; EC 2.7.11.24]
* MAPK8 (129045142): (RefSeq) mitogen-activated protein kinase 8 isoform X1 [K04440; EC 2.7.11.24]
* MAPK12 (129023434): (RefSeq) mitogen-activated protein kinase 12 isoform X7 [K04441; EC 2.7.11.24]
* MAPK11 (129023436): (RefSeq) mitogen-activated protein kinase 11 isoform X1 [K04441; EC 2.7.11.24]
* MAPK14 (129038359): (RefSeq) mitogen-activated protein kinase 14 isoform X2 [K04441; EC 2.7.11.24]
* MAPK13 (129038547): (RefSeq) mitogen-activated protein kinase 13 isoform X1 [K04441; EC 2.7.11.24]
* JUN (129036837): transcription factor AP-1 [K04448]
* ATF2 (129031088): cyclic AMP-dependent transcription factor ATF-2 [K04450]
* AKT1 (129012311): (RefSeq) RAC-alpha serine/threonine-protein kinase isoform X1 [K04456; EC 2.7.11.1]
* AKT2 (129019700): (RefSeq) RAC-beta serine/threonine-protein kinase isoform X1 [K04456; EC 2.7.11.1]
* AKT3 (129043915): (RefSeq) RAC-gamma serine/threonine-protein kinase isoform X1 [K04456; EC 2.7.11.1]
* SMAD2 (129018710): mothers against decapentaplegic homolog 2 [K04500]
* GNAO1 (129015388): guanine nucleotide-binding protein G(o) subunit alpha [K04534]
* GNB1 (129010336): guanine nucleotide-binding protein G(I)/G(S)/G(T) subunit beta-1 [K04536]
* GNB2 (129041120): guanine nucleotide-binding protein G(I)/G(S)/G(T) subunit beta-2 [K04537]
* GNB5 (129013946): guanine nucleotide-binding protein subunit beta-5 [K04539]
* GNG3 (129008134): guanine nucleotide-binding protein G(I)/G(S)/G(O) subunit gamma-3 [K04540]
* GNG4 (129016032): guanine nucleotide-binding protein G(I)/G(S)/G(O) subunit gamma-4 [K04541]
* 129008246: guanine nucleotide-binding protein G(I)/G(S)/G(O) subunit gamma-5 [K04542]
* 129011312: guanine nucleotide-binding protein G(I)/G(S)/G(O) subunit gamma-5 [K04542]
* GNG5B (129025374): guanine nucleotide-binding protein G(I)/G(S)/G(O) subunit gamma-5 [K04542]
* GNG5 (129031809): guanine nucleotide-binding protein G(I)/G(S)/G(O) subunit gamma-5 [K04542]
* GNG7 (129020731): guanine nucleotide-binding protein G(I)/G(S)/G(O) subunit gamma-7 [K04543]
* GNG8 (129021175): guanine nucleotide-binding protein G(I)/G(S)/G(O) subunit gamma-8 [K04544]
* GNG10 (129043674): guanine nucleotide-binding protein G(I)/G(S)/G(O) subunit gamma-10 [K04545]
* GNG11 (129041352): guanine nucleotide-binding protein G(I)/G(S)/G(O) subunit gamma-11 [K04546]
* GNG13 (129016211): guanine nucleotide-binding protein G(I)/G(S)/G(O) subunit gamma-13 [K04547]
* GNGT1 (129041406): guanine nucleotide-binding protein G(T) subunit gamma-T1 [K04548]
* GNGT2 (129018370): guanine nucleotide-binding protein G(I)/G(S)/G(O) subunit gamma-T2 [K04549]
* GNAI3 (129019407): guanine nucleotide-binding protein G(i) subunit alpha [K04630]
* GNAI2 (129032636): guanine nucleotide-binding protein G(i) subunit alpha [K04630]
* GNAI1 (129040364): guanine nucleotide-binding protein G(i) subunit alpha [K04630]
* 129021438: guanine nucleotide-binding protein G(s) subunit alpha [K04632]
* GNAS (129021439): guanine nucleotide-binding protein G(s) subunit alpha [K04632]
* TGFBR1 (129044111): (RefSeq) TGF-beta receptor type-1 isoform X1 [K04674; EC 2.7.11.30]
* NFKBIA (129013001): NF-kappa-B inhibitor alpha [K04734]
* RELA (129008417): transcription factor p65 [K04735]
* VEGFA (129038445): (RefSeq) vascular endothelial growth factor A, long form isoform X1 [K05448]
* VEGFD (129025004): (RefSeq) vascular endothelial growth factor D isoform X1 [K05449]
* VEGFC (129035612): (RefSeq) vascular endothelial growth factor C [K05449]
* SRC (129021838): (RefSeq) proto-oncogene tyrosine-protein kinase Src isoform X1 [K05704; EC 2.7.10.2]
* PLCB3 (129008805): (RefSeq) 1-phosphatidylinositol 4,5-bisphosphate phosphodiesterase beta-3 [K05858; EC 3.1.4.11]
* PLCB2 (129014406): (RefSeq) 1-phosphatidylinositol 4,5-bisphosphate phosphodiesterase beta-2 isoform X1 [K05858; EC 3.1.4.11]
* PLCB4 (129021599): (RefSeq) 1-phosphatidylinositol 4,5-bisphosphate phosphodiesterase beta-4 isoform X5 [K05858; EC 3.1.4.11]
* PLCB1 (129022097): (RefSeq) 1-phosphatidylinositol 4,5-bisphosphate phosphodiesterase beta-1 isoform X2 [K05858; EC 3.1.4.11]
* CREB1 (129031993): cyclic AMP-responsive element-binding protein 1 [K05870]
* COL1A1 (129017208): collagen type I alpha [K06236]
* COL1A2 (129040273): collagen type I alpha [K06236]
* COL4A2 (129011955): collagen type IV alpha [K06237]
* COL4A1 (129011956): collagen type IV alpha [K06237]
* COL4A5 (129024664): collagen type IV alpha [K06237]
* COL4A6 (129025087): collagen type IV alpha [K06237]
* COL4A4 (129032156): collagen type IV alpha [K06237]
* COL4A3 (129032158): collagen type IV alpha [K06237]
* SHC1 (129018416): SHC-transforming protein 1 [K06279]
* KRAS (129009714): GTPase KRas [K07827]
* NRAS (129019833): GTPase NRas [K07828]
* MMP13 (129007823): (RefSeq) collagenase 3 [K07994; EC 3.4.24.-]
* ADCY1 (129040360): (RefSeq) adenylate cyclase type 1 [K08041; EC 4.6.1.1]
* ADCY2 (129036477): (RefSeq) adenylate cyclase type 2 isoform X1 [K08042; EC 4.6.1.1]
* ADCY3 (129030192): (RefSeq) adenylate cyclase type 3 isoform X1 [K08043; EC 4.6.1.1]
* ADCY4 (129012612): (RefSeq) adenylate cyclase type 4 isoform X1 [K08044; EC 4.6.1.1]
* ADCY5 (129032789): (RefSeq) adenylate cyclase type 5 isoform X1 [K08045; EC 4.6.1.1]
* ADCY6 (129009382): (RefSeq) adenylate cyclase type 6 isoform X2 [K08046; EC 4.6.1.1]
* ADCY7 (129015265): (RefSeq) adenylate cyclase type 7 [K08047; EC 4.6.1.1]
* ADCY8 (129043074): (RefSeq) adenylate cyclase type 8 isoform X1 [K08048; EC 4.6.1.1]
* ADCY9 (129016354): (RefSeq) adenylate cyclase type 9 isoform X2 [K08049; EC 4.6.1.1]
* RXFP3 (129037481): relaxin-3 receptor 1 [K08397]
* RXFP4 (129017647): relaxin-3 receptor 2 [K08398]
* CREB5 (129040906): cyclic AMP-responsive element-binding protein 5 [K09047]
* CREB3L1 (129008044): cyclic AMP-responsive element-binding protein 3 [K09048]
* CREB3L4 (129019132): cyclic AMP-responsive element-binding protein 3 [K09048]
* CREB3L3 (129020317): cyclic AMP-responsive element-binding protein 3 [K09048]
* CREB3L2 (129040410): cyclic AMP-responsive element-binding protein 3 [K09048]
* CREB3 (129044236): cyclic AMP-responsive element-binding protein 3 [K09048]
* ATF6B (129039437): cyclic AMP-dependent transcription factor ATF-6 beta [K09049]
* ACTA2 (129006219): actin, aortic smooth muscle [K12313]
* NOS1 (129010490): (RefSeq) nitric oxide synthase 1 isoform X1 [K13240; EC 1.14.13.39]
* NOS2 (129018293): (RefSeq) nitric oxide synthase, inducible isoform X1 [K13241; EC 1.14.13.39]
* NOS3 (129040236): (RefSeq) nitric oxide synthase 3 isoform X1 [K13242; EC 1.14.13.39]
* TGFB1 (129021011): (RefSeq) transforming growth factor beta-1 proprotein isoform X2 [K13375]
* EDN1 (129038021): endothelin-1 [K16366]
* VEGFB (129008818): (RefSeq) vascular endothelial growth factor B isoform X1 [K16858]
* SHC2 (129026077): SHC-transforming protein 2 [K17447]
* SHC3 (129044343): SHC-transforming protein 3 [K17448]
* SHC4 (129014141): SHC-transforming protein 4 [K17449]
* PRKCZ (129010210): (RefSeq) protein kinase C zeta type isoform X1 [K18952; EC 2.7.11.13]
* COL3A1 (129031774): collagen type III alpha [K19720]
* 129043685: prorelaxin H1 [K21998]
* 129043688: prorelaxin H2 isoform X1 [K21998]
* INSL3 (129020969): insulin-like 3 isoform X1 [K21999]
* RLN3 (129019348): relaxin-3 [K22000]
* INSL5 (129034299): insulin-like peptide INSL5 [K22001]
